Organism: Occallatibacter riparius DSM 25168, genome GCF_025264625.1 (Acidobacteriota); 18 of 23 orthologous groups of one pathway present.

- AroGA, 3-deoxy-D-arabino-heptulosonate 7-phosphate (DAHP) synthase (COG2876; EC 2.5.1.54): MOP44_RS08985 (WP_260795703.1, 338 aa), MOP44_RS19605 (WP_260791960.1, 356 aa), MOP44_RS24935 (WP_260793205.1, 295 aa)
  D-erythrose 4-phosphate + phosphoenolpyruvate + H2O = 7-phospho-2-dehydro-3-deoxy-D-arabino-heptonate + phosphate
- AroG1, 3-deoxy-D-arabino-heptulosonate 7-phosphate (DAHP) synthase (COG0722; EC 2.5.1.54): MOP44_RS26255 (WP_260793538.1, 352 aa)
  D-erythrose 4-phosphate + phosphoenolpyruvate + H2O = 7-phospho-2-dehydro-3-deoxy-D-arabino-heptonate + phosphate
- AroB, 3-dehydroquinate synthetase (COG0337; EC 4.2.3.4): MOP44_RS12420 (WP_260796353.1, 366 aa)
  7-phospho-2-dehydro-3-deoxy-D-arabino-heptonate = 3-dehydroquinate + phosphate
- AroD, 3-dehydroquinate dehydratase (COG0710; EC 4.2.1.10): MOP44_RS15640 (WP_260791010.1, 505 aa)
  3-dehydroquinate = 3-dehydroshikimate + H2O
- AroE, Shikimate 5-dehydrogenase (COG0169; EC 1.1.1.25): MOP44_RS15640 (WP_260791010.1, 505 aa)
  shikimate + NADP(+) = 3-dehydroshikimate + NADPH + H(+)
- AroK, Shikimate kinase (COG0703; EC 2.7.1.71): MOP44_RS13880 (WP_260790498.1, 185 aa)
  shikimate + ATP = 3-phosphoshikimate + ADP + H(+)
- AroA, 5-enolpyruvylshikimate-3-phosphate synthase (COG0128; EC 2.5.1.19): MOP44_RS23210 (WP_260792787.1, 433 aa)
  3-phosphoshikimate + phosphoenolpyruvate = 5-O-(1-carboxyvinyl)-3-phosphoshikimate + phosphate
- AroC, Chorismate synthase (COG0082; EC 4.2.3.5): MOP44_RS12370 (WP_260796343.1, 392 aa)
  5-O-(1-carboxyvinyl)-3-phosphoshikimate = chorismate + phosphate
- PheA, Chorismate mutase (COG1605; EC 5.4.99.5): MOP44_RS08990 (WP_260795704.1, 114 aa)
  chorismate = prephenate
- PheA2, Prephenate dehydratase (COG0077; EC 4.2.1.51): MOP44_RS25360 (WP_260793336.1, 272 aa)
  prephenate + H(+) = 3-phenylpyruvate + CO2 + H2O
- TyrA, Prephenate dehydrogenase (COG0287; EC 1.3.1.12): MOP44_RS08950 (WP_260795696.1, 287 aa)
  prephenate + NAD(+) = 3-(4-hydroxyphenyl)pyruvate + CO2 + NADH
- TrpE, Anthranilate/para-aminobenzoate synthases component I (COG0147): MOP44_RS08200 (WP_260795534.1, 567 aa), MOP44_RS26315 (WP_260793550.1, 512 aa)
- PabA, Anthranilate/para-aminobenzoate synthase component II (glutamine amidotransferase) (COG0512): MOP44_RS26990 (WP_260793676.1, 191 aa)
- TrpD, Anthranilate phosphoribosyltransferase glycosyltransferase domain (COG0547; EC 2.4.2.18): MOP44_RS05360 (WP_260794880.1, 352 aa)
  N-(5-phospho-beta-D-ribosyl)anthranilate + diphosphate = 5-phospho-alpha-D-ribose 1-diphosphate + anthranilate
- TrpF, Phosphoribosylanthranilate isomerase (COG0135; EC 5.3.1.24): MOP44_RS09015 (WP_260795709.1, 218 aa)
  N-(5-phospho-beta-D-ribosyl)anthranilate = 1-(2-carboxyphenylamino)-1-deoxy-D-ribulose 5-phosphate
- TrpC, Indole-3-glycerol phosphate synthase (COG0134; EC 4.1.1.48): MOP44_RS09020 (WP_260795710.1, 270 aa)
  1-(2-carboxyphenylamino)-1-deoxy-D-ribulose 5-phosphate + H(+) = (1S,2R)-1-C-(indol-3-yl)glycerol 3-phosphate + CO2 + H2O
- TrpA, Tryptophan synthase alpha chain (COG0159; EC 4.2.1.20): MOP44_RS08995 (WP_260795705.1, 260 aa)
  (1S,2R)-1-C-(indol-3-yl)glycerol 3-phosphate + L-serine = D-glyceraldehyde 3-phosphate + L-tryptophan + H2O
- TrpB, Tryptophan synthase beta chain (COG0133; EC 4.2.1.20): MOP44_RS09000 (WP_260795706.1, 410 aa)
  (1S,2R)-1-C-(indol-3-yl)glycerol 3-phosphate + L-serine = D-glyceraldehyde 3-phosphate + L-tryptophan + H2O
Not found in this genome: AroG2 (COG3200), AroQ (COG0757), AroK2 (COG1685), AroH (COG4401), TrpB2 (COG1350)

Pathway or system: Aromatic amino acid biosynthesis.
